Organism: Lupinus albus
Source: MapMan bin assignment (PLAZA 5.0)

Genes assigned to this bin (3):
- Lalb_Chr18g0050301
- Lalb_Chr18g0056901
- Lalb_Chr20g0119181

MapMan bin: Chromatin organisation > nucleosome remodeling > SWI/SNF chromatin remodeling complexes > BAF-type modules > component BCL7B
Identifier: 12.4.1.2.3
Parent bin: Chromatin organisation > nucleosome remodeling > SWI/SNF chromatin remodeling complexes > BAF-type modules
